# Phosphotransferase system (PTS) - Rhizobium ruizarguesonis
KEGG pathway rrg02060
Organism: Rhizobium ruizarguesonis (Prokaryotes > Bacteria > Alphaproteobacteria > Rhizobium)
Derived from the reference map by orthology, which does not show that the pathway is active here.
Class: Environmental Information Processing > Membrane transport

Interactions and regulation (reference wiring, genes placed by orthology)
Key: -> activation, -| inhibition, => induced expression, =| repressed expression, --- binding, -+- dissociation, ..> indirect effect, -/- lost interaction, ... state change.
J3P73_14775 [ptsI] -> J3P73_14770 [ptsH]/J3P73_00165 [ptsH] (phosphorylation)
J3P73_14770 [ptsH]/J3P73_00165 [ptsH] -> J3P73_00170 [manXa] (phosphorylation)
J3P73_00170 [manXa] is linked to D-Mannose 6-phosphate (relation type not given)
D-Mannose is linked to J3P73_00170 [manXa] (relation type not given)
Nitrogen is linked to ptsN (relation type not given)

Genes
J3P73_14775: phosphoenolpyruvate--protein phosphotransferase [K08483; EC 2.7.3.9]
J3P73_14770: HPr family phosphocarrier protein [K02784]
J3P73_00165: HPr family phosphocarrier protein [K02784]
J3P73_00170: PTS sugar transporter subunit IIA [K02793; EC 2.7.1.191]
ptsP (J3P73_22185): phosphoenolpyruvate--protein phosphotransferase [K08484; EC 2.7.3.9]
ptsN (J3P73_02425): PTS IIA-like nitrogen regulatory protein PtsN [K02806; EC 2.7.1.-]
